Glyoxylate and dicarboxylate metabolism in Thermoproteus tenax Kra 1
Subsystem of KBase model GCF_000253055.1, a genome-scale metabolic model of Thermoproteus tenax Kra 1. It holds 6 reactions and 7 genes.
The model file names no subsystems; reactions are grouped by the subsystem or pathway that their identifiers have in BiGG, VMH, KEGG or MetaCyc, so a group may be only a fragment of its pathway.

1. (R,R)-tartrate hydro-lyase (oxaloacetate-forming) (rxn00245_c0), EC 4.2.1.32
   Tartrate → H2O + Oxaloacetate  (cytosol)
   Genes: TTX_RS08520 or TTX_RS08525
   KEGG R00339

2. L-Glutamate:ferredoxin oxidoreductase (transaminating) (rxn12822_c0), EC 1.4.7.1
   2 L-Glutamate + 2 Oxidizedferredoxin ⇌ 2-Oxoglutarate + L-Glutamine + 2 H+ + 2 Reducedferredoxin  (cytosol)
   Genes: TTX_RS03080
   KEGG R00021

3. Formate:NAD+ oxidoreductase (rxn00371_c0), EC 1.17.1.9, 1.2.1.2
   NAD + Formate → NADH + CO2  (cytosol)
   Genes: TTX_RS05780 or TTX_RS05770 or TTX_RS05775 or TTX_RS02795
   KEGG R00519

4. glycolaldehyde:NAD+ oxidoreductase (rxn00979_c0), EC 1.2.1.21
   H2O + NAD + Glycolaldehyde → NADH + 2 H+ + Glycolate  (cytosol)
   KEGG R01333

5. Glycolate:oxygen 2-oxidoreductase (rxn00333_c0), EC 1.1.3.15
   O2 + Glycolate → H2O2 + Glyoxalate  (cytosol)
   KEGG R00475

6. glycine synthase (rxn00908_c0), EC 1.4.4.2, 1.8.1.4, 2.1.2.10
   NADH + CO2 + NH3 + 5-10-Methylenetetrahydrofolate → NAD + Glycine + Tetrahydrofolate  (cytosol)
   KEGG R01221

Genes: TTX_RS08520, TTX_RS08525, TTX_RS03080, TTX_RS05780, TTX_RS05770, TTX_RS05775, TTX_RS02795